A KEGG organism pathway
Organism: Streptomyces solicamelliae (Prokaryotes > Bacteria > Actinomycetota > Streptomyces)
The steps and any description are KEGG's general ones. This genome's genes are matched to them by orthology.

## Reactions
* UDP-N-acetyl-alpha-D-glucosamine => UDP-N-acetyl-3-(1-carboxyvinyl)-D-glucosamine. Phosphoenolpyruvate + UDP-N-acetyl-alpha-D-glucosamine <=> UDP-N-acetyl-3-(1-carboxyvinyl)-D-glucosamine + Orthophosphate (R00660, EC 2.5.1.7). Catalysed by UDP-N-acetylglucosamine 1-carboxyvinyltransferase: murA (ABZO31_12385), ABZO31_17390, ABZO31_25845.
* UDP-N-acetyl-3-(1-carboxyvinyl)-D-glucosamine => UDP-N-acetylmuramate. UDP-N-acetylmuramate + NAD+ <=> UDP-N-acetyl-3-(1-carboxyvinyl)-D-glucosamine + NADH + H+ (R03191, EC 1.3.1.98). Catalysed by UDP-N-acetylmuramate dehydrogenase: ABZO31_19600.
* UDP-N-acetylmuramate => UDP-N-acetylmuramoyl-L-alanine. ATP + UDP-N-acetylmuramate + L-Alanine <=> ADP + Orthophosphate + UDP-N-acetylmuramoyl-L-alanine (R03193, EC 6.3.2.8). Catalysed by UDP-N-acetylmuramate--alanine ligase: murC (ABZO31_26080).
* UDP-N-acetylmuramoyl-L-alanine => UDP-N-acetylmuramoyl-L-alanyl-D-glutamate. ATP + UDP-N-acetylmuramoyl-L-alanine + D-Glutamate <=> ADP + Orthophosphate + UDP-N-acetylmuramoyl-L-alanyl-D-glutamate (R02783, EC 6.3.2.9). Catalysed by UDP-N-acetylmuramoylalanine--D-glutamate ligase: murD (ABZO31_08160).
* UDP-N-acetylmuramoyl-L-alanyl-gamma-D-glutamyl-L-lysine + D-Alanyl-D-alanine => UDPMurNAc(oyl-L-Ala-D-gamma-Glu-L-Lys-D-Ala-D-Ala). ATP + UDP-N-acetylmuramoyl-L-alanyl-gamma-D-glutamyl-L-lysine + D-Alanyl-D-alanine <=> ADP + Orthophosphate + UDPMurNAc(oyl-L-Ala-D-gamma-Glu-L-Lys-D-Ala-D-Ala) (R04573, EC 6.3.2.10). Catalysed by UDP-N-acetylmuramoyl-tripeptide--D-alanyl-D-alanine ligase: murF (ABZO31_08170).
* UDPMurNAc(oyl-L-Ala-D-gamma-Glu-L-Lys-D-Ala-D-Ala) + di-trans,poly-cis-Undecaprenyl phosphate => MurAc(oyl-L-Ala-D-gamma-Glu-L-Lys-D-Ala-D-Ala)-diphospho-undecaprenol. UDPMurNAc(oyl-L-Ala-D-gamma-Glu-L-Lys-D-Ala-D-Ala) + di-trans,poly-cis-Undecaprenyl phosphate <=> UMP + MurAc(oyl-L-Ala-D-gamma-Glu-L-Lys-D-Ala-D-Ala)-diphospho-undecaprenol (R05629, EC 2.7.8.13). Catalysed by phospho-N-acetylmuramoyl-pentapeptide-transferase: mraY (ABZO31_08165).
* MurAc(oyl-L-Ala-D-gamma-Glu-L-Lys-D-Ala-D-Ala)-diphospho-undecaprenol => Undecaprenyl-diphospho-N-acetylmuramoyl-(N-acetylglucosamine)-L-alanyl-gamma-D-glutamyl-L-lysyl-D-alanyl-D-alanine. MurAc(oyl-L-Ala-D-gamma-Glu-L-Lys-D-Ala-D-Ala)-diphospho-undecaprenol + UDP-N-acetyl-alpha-D-glucosamine <=> Undecaprenyl-diphospho-N-acetylmuramoyl-(N-acetylglucosamine)-L-alanyl-gamma-D-glutamyl-L-lysyl-D-alanyl-D-alanine + UDP (R05662, EC 2.4.1.227). Catalysed by UDP-N-acetylglucosamine--N-acetylmuramyl-(pentapeptide) pyrophosphoryl-undecaprenol N-acetylglucosamine transferase: murG (ABZO31_08150).
* Undecaprenyl-diphospho-N-acetylmuramoyl-(N-acetylglucosamine)-L-alanyl-gamma-D-glutamyl-L-lysyl-D-alanyl-D-alanine => Undecaprenyl-diphospho-N-acetylmuramoyl-(N-acetylglucosamine)-L-alanyl-D-isoglutaminyl-L-lysyl-D-alanyl-D-alanine. ATP + Undecaprenyl-diphospho-N-acetylmuramoyl-(N-acetylglucosamine)-L-alanyl-gamma-D-glutamyl-L-lysyl-D-alanyl-D-alanine + Ammonia <=> ADP + Orthophosphate + Undecaprenyl-diphospho-N-acetylmuramoyl-(N-acetylglucosamine)-L-alanyl-D-isoglutaminyl-L-lysyl-D-alanyl-D-alanine (R05030, EC 6.3.5.13). Catalysed by lipid II isoglutaminyl synthase (glutamine-hydrolysing): ABZO31_03730; lipid II isoglutaminyl synthase (glutamine-hydrolysing): ABZO31_03725.
* UDP-N-acetylmuramoyl-L-alanyl-D-glutamate => UDP-N-acetylmuramoyl-L-alanyl-gamma-D-glutamyl-meso-2,6-diaminopimelate. ATP + UDP-N-acetylmuramoyl-L-alanyl-D-glutamate + meso-2,6-Diaminoheptanedioate <=> ADP + Orthophosphate + UDP-N-acetylmuramoyl-L-alanyl-gamma-D-glutamyl-meso-2,6-diaminopimelate (R02788, EC 6.3.2.13). Catalysed by UDP-N-acetylmuramoyl-L-alanyl-D-glutamate--2,6-diaminopimelate ligase: ABZO31_08175.
* UDP-N-acetylmuramoyl-L-alanyl-gamma-D-glutamyl-meso-2,6-diaminopimelate + D-Alanyl-D-alanine => UDP-N-acetylmuramoyl-L-alanyl-D-glutamyl-6-carboxy-L-lysyl-D-alanyl-D-alanine. ATP + UDP-N-acetylmuramoyl-L-alanyl-gamma-D-glutamyl-meso-2,6-diaminopimelate + D-Alanyl-D-alanine <=> ADP + Orthophosphate + UDP-N-acetylmuramoyl-L-alanyl-D-glutamyl-6-carboxy-L-lysyl-D-alanyl-D-alanine (R04617, EC 6.3.2.10). Catalysed by UDP-N-acetylmuramoyl-tripeptide--D-alanyl-D-alanine ligase: murF.
* UDP-N-acetylmuramoyl-L-alanyl-D-glutamyl-6-carboxy-L-lysyl-D-alanyl-D-alanine + di-trans,poly-cis-Undecaprenyl phosphate => Undecaprenyl-diphospho-N-acetylmuramoyl-L-alanyl-D-glutamyl-meso-2,6-diaminopimeloyl-D-alanyl-D-alanine. UDP-N-acetylmuramoyl-L-alanyl-D-glutamyl-6-carboxy-L-lysyl-D-alanyl-D-alanine + di-trans,poly-cis-Undecaprenyl phosphate <=> UMP + Undecaprenyl-diphospho-N-acetylmuramoyl-L-alanyl-D-glutamyl-meso-2,6-diaminopimeloyl-D-alanyl-D-alanine (R05630, EC 2.7.8.13). Catalysed by phospho-N-acetylmuramoyl-pentapeptide-transferase: mraY.
* Undecaprenyl-diphospho-N-acetylmuramoyl-L-alanyl-D-glutamyl-meso-2,6-diaminopimeloyl-D-alanyl-D-alanine => Undecaprenyl-diphospho-N-acetylmuramoyl-(N-acetylglucosamine)-L-alanyl-D-glutamyl-meso-2,6-diaminopimeloyl-D-alanyl-D-alanine. Undecaprenyl-diphospho-N-acetylmuramoyl-L-alanyl-D-glutamyl-meso-2,6-diaminopimeloyl-D-alanyl-D-alanine + UDP-N-acetyl-alpha-D-glucosamine <=> Undecaprenyl-diphospho-N-acetylmuramoyl-(N-acetylglucosamine)-L-alanyl-D-glutamyl-meso-2,6-diaminopimeloyl-D-alanyl-D-alanine + UDP (R05032, EC 2.4.1.227). Catalysed by UDP-N-acetylglucosamine--N-acetylmuramyl-(pentapeptide) pyrophosphoryl-undecaprenol N-acetylglucosamine transferase: murG.
* UDP-N-acetyl-3-(1-carboxyvinyl)-D-glucosamine => UDP-N-acetylmuramate. UDP-N-acetylmuramate + NADP+ <=> UDP-N-acetyl-3-(1-carboxyvinyl)-D-glucosamine + NADPH + H+ (R03192, EC 1.3.1.98). Catalysed by UDP-N-acetylmuramate dehydrogenase: ABZO31_19600.
* D-Alanine <=> D-Alanyl-D-alanine. ATP + 2 D-Alanine <=> ADP + Orthophosphate + D-Alanyl-D-alanine (R01150, EC 6.3.2.4). Catalysed by D-alanine-D-alanine ligase: ABZO31_24140.
* trans,trans-Farnesyl diphosphate => di-trans,poly-cis-Undecaprenyl diphosphate. trans,trans-Farnesyl diphosphate + 8 Isopentenyl diphosphate <=> di-trans,poly-cis-Undecaprenyl diphosphate + 8 Diphosphate (R06447, EC 2.5.1.31). Catalysed by undecaprenyl diphosphate synthase: ABZO31_10275.
* di-trans,poly-cis-Undecaprenyl diphosphate => di-trans,poly-cis-Undecaprenyl phosphate. di-trans,poly-cis-Undecaprenyl diphosphate + H2O <=> di-trans,poly-cis-Undecaprenyl phosphate + Orthophosphate (R05627, EC 3.6.1.27). Catalysed by undecaprenyl-diphosphatase: ABZO31_04120; undecaprenyl-diphosphatase: ABZO31_15515.

## Other genes on the map
* ABZO31_21590: transglycosylase domain-containing protein [K05366; EC 2.4.99.28, 3.4.16.4]
* ftsW (ABZO31_08155): (GenBank) putative lipid II flippase FtsW [K03588; EC 2.4.99.28]
* ABZO31_16845: FtsW/RodA/SpoVE family cell cycle protein [K03588; EC 2.4.99.28]
* ABZO31_22805: FtsW/RodA/SpoVE family cell cycle protein [K03588; EC 2.4.99.28]
* rodA (ABZO31_10750): (GenBank) rod shape-determining protein RodA [K05837; EC 2.4.99.28]
* mrdA (ABZO31_10755): (GenBank) penicillin-binding protein 2 [K05515; EC 3.4.16.4]
* ABZO31_08180: penicillin-binding protein 2 [K03587; EC 3.4.16.4]
* ABZO31_07050: penicillin-binding transpeptidase domain-containing protein [K05364]
* ABZO31_16840: penicillin-binding transpeptidase domain-containing protein [K05364]
* ABZO31_22800: penicillin-binding transpeptidase domain-containing protein [K05364]
* ABZO31_02565: D-alanyl-D-alanine carboxypeptidase [K07258; EC 3.4.16.4]
* ABZO31_13890: D-alanyl-D-alanine carboxypeptidase [K07258; EC 3.4.16.4]
* ABZO31_20450: D-alanyl-D-alanine carboxypeptidase [K07258; EC 3.4.16.4]
* dacB (ABZO31_18460): (GenBank) D-alanyl-D-alanine carboxypeptidase/D-alanyl-D-alanine-endopeptidase [K07259; EC 3.4.16.4, 3.4.21.-]

The pathway described above: Peptidoglycan biosynthesis - Streptomyces solicamelliae
KEGG pathway ssoc00550
Class: Metabolism > Glycan biosynthesis and metabolism

Peptidoglycan is a macromolecule made of long aminosugar strands cross-linked by short peptides. It forms the cell wall in bacteria surrounding the cytoplasmic membrane. The glycan strands are typically comprised of repeating N-acetylglucosamine (GlcNAc) and N-acetylmuramic acid (MurNAc) disaccharides. Each MurNAc is linked to a peptide of three to five amino acid residues. Disaccharide subunits are first assembled on the cytoplasmic side of the bacterial membrane on a polyisoprenoid anchor (lipid I and II). Polymerization of disaccharide subunits by transglycosylases and cross-linking of glycan strands by transpeptidases occur on the other side of the membrane. Bacterial cell wall biosynthesis inhibitors form a major class of antibiotics.
